# Glycoside Hydrolase family GH51_13

CAZy family.
Activities in Family: : α-1,2-L-arabinofuranosidase (EC 3.2.1.-); α-1,3-L-arabinofuranosidase (EC 3.2.1.-); α-L-arabinopyranosidase (EC 3.2.1.-); Arabinoxylan exo-α-1,3-L-arabinofuranosidase (EC 3.2.1.-); Xylan β-1,4-xylosidase (EC 3.2.1.37); Endo-β-1,4-glucanase (EC 3.2.1.4); α-L-fucosidase (EC 3.2.1.51); α-L-arabinofuranosidase (EC 3.2.1.55); Endo-β-1,3(4)-glucanase / lichenase-laminarinase (EC 3.2.1.6); Endo-β-1,4-xylanase (EC 3.2.1.8); Cellobiohydrolase (EC 3.2.1.91);
Activities in Sub Family: No known activity in this subfamily.
Mechanism: Retaining e
Clan: GH-A
3D Structure Status: ( β / α ) 8 barrel
Catalytic Nucleophile/Base: Glu (experimental)
Catalytic Proton Donor: Glu (experimental)
Note: Subfamiles established in (Hornung and Terrapon, 2024) [PMID:37585436]